Glutathione metabolism - Streptomyces longhuiensis
KEGG pathway slon00480
Organism: Streptomyces longhuiensis (Prokaryotes > Bacteria > Actinomycetota > Streptomyces)
Projected from a reference pathway through KEGG orthologs, so not all of it need apply to this organism.
Class: Metabolism > Metabolism of other amino acids

Reactions
L-Glutamate => gamma-L-Glutamyl-L-cysteine. ATP + L-Glutamate + L-Cysteine <=> ADP + Orthophosphate + gamma-L-Glutamyl-L-cysteine (R00894, EC 6.3.2.2). Catalysed by glutamate---cysteine ligase: egtA (LGI35_37960).
5-Oxoproline => L-Glutamate. ATP + 5-Oxoproline + 2 H2O <=> ADP + Orthophosphate + L-Glutamate (R00251, EC 3.5.2.9). Catalysed by 5-oxoprolinase (ATP-hydrolysing): LGI35_10105; 5-oxoprolinase (ATP-hydrolysing) subunit A: LGI35_10215.
Glutathione => Glutathione disulfide. Hydrogen peroxide + 2 Glutathione <=> Glutathione disulfide + 2 H2O (R00274, EC 1.11.1.9). Catalysed by glutathione peroxidase: LGI35_38895.
Glutathione => Cys-Gly + L-Glutamate. Glutathione + H2O <=> Cys-Gly + L-Glutamate (R00494, EC 3.4.19.13). Catalysed by gamma-glutamyltranspeptidase / glutathione hydrolase: ggt (LGI35_34210), LGI35_34320.
Cys-Gly => Glycine + L-Cysteine. Cys-Gly + H2O <=> L-Cysteine + Glycine (R00899, EC 3.4.11.1, 3.4.11.2). Catalysed by leucyl aminopeptidase: LGI35_14795; aminopeptidase N: pepN (LGI35_13795), pepN (LGI35_17145), pepN (LGI35_17195).
Glutathione + L-Amino acid => (5-L-Glutamyl)-L-amino acid + Cys-Gly. Glutathione + L-Amino acid <=> Cys-Gly + (5-L-Glutamyl)-L-amino acid (R01262, EC 2.3.2.2). Catalysed by gamma-glutamyltranspeptidase / glutathione hydrolase: ggt, LGI35_34320.
R-S-Glutathione => R-S-Cysteinylglycine + L-Glutamate. R-S-Glutathione + H2O <=> R-S-Cysteinylglycine + L-Glutamate (R03916, EC 2.3.2.2). Catalysed by gamma-glutamyltranspeptidase / glutathione hydrolase: ggt, LGI35_34320.
R-S-Cysteinylglycine => S-Substituted L-cysteine + Glycine. R-S-Cysteinylglycine + H2O <=> S-Substituted L-cysteine + Glycine (R04951, EC 3.4.11.1, 3.4.11.2). Catalysed by leucyl aminopeptidase: LGI35_14795; aminopeptidase N: pepN.
NADP+ => NADPH. Isocitrate + NADP+ <=> 2-Oxoglutarate + CO2 + NADPH + H+ (R00267, EC 1.1.1.42). Catalysed by isocitrate dehydrogenase: LGI35_08930.
NADP+ => NADPH. 6-Phospho-D-gluconate + NADP+ <=> D-Ribulose 5-phosphate + CO2 + NADPH + H+ (R01528, EC 1.1.1.44). Catalysed by 6-phosphogluconate dehydrogenase: gnd (LGI35_11735), gnd (LGI35_23255), gndA (LGI35_37610).
NADP+ => NADPH. beta-D-Glucose 6-phosphate + NADP+ <=> D-Glucono-1,5-lactone 6-phosphate + NADPH + H+ (R02736, EC 1.1.1.363, 1.1.1.49). Catalysed by glucose-6-phosphate 1-dehydrogenase: zwf (LGI35_11750), zwf (LGI35_13325).
Putrescine => Spermidine. S-Adenosylmethioninamine + Putrescine <=> 5'-Methylthioadenosine + Spermidine (R01920, EC 2.5.1.16). Catalysed by spermidine synthase: LGI35_24125.
Cadaverine => Aminopropylcadaverine. S-Adenosylmethioninamine + Cadaverine <=> 5'-Methylthioadenosine + Aminopropylcadaverine (R08359, EC 2.5.1.16). Catalysed by spermidine synthase: LGI35_24125.
